Cytoskeleton organisation > actin and tubulin folding > Prefoldin co-chaperone complex > component PFD5
Olea europaea, MapMan bin assignment (PLAZA 5.0)

Identifier: 20.3.2.5
Parent bin: Cytoskeleton organisation > actin and tubulin folding > Prefoldin co-chaperone complex

Genes assigned to this bin (2):
- Oeu013195.1
- Oeu041209.1
